Protoheme biosynthesis in Loigolactobacillus backii

Class: Porphyrin-containing compound metabolism. Proteins placed by automatic annotation (unreviewed entries).

Member: coproporphyrin ferrochelatase (EC 4.99.1.9). Genes: cpfC (AYR53_02685, A0A192H0F9)
  Fe-coproporphyrin III + 2 H(+) = coproporphyrin III + Fe(2+) [RHEA:49572]
